L-phenylalanine degradation in Micromonospora marina

Class: Amino-acid degradation. Proteins placed by automatic annotation (unreviewed entries).

Other members. Genes: GA0070215_113137 (A0A1C4YZE2)
